Arthrobacter phage King2

Carbohydrate-active enzymes of this genome, by CAZy family (locus or protein name [GenBank protein]).
Taxonomy ID: 2762386
Lineage: Viruses; Duplodnaviria; Heunggongvirae; Uroviricota; Caudoviricetes; Caudoviricetes incertae sedis; Berryhillviridae; Jawnskivirus; Jawnskivirus king2
Carbohydrate-Binding Modules (CBM) in 1 proteins

CBM50 (1): SEA_KING2_18 [QNJ59588.1]